# Cell cycle organisation > organelle division > plastid division > FtsZ prokaryotic-tubulin filaments > component FtsZ2

Organism: Selaginella moellendorffii
Source: MapMan bin assignment (PLAZA 5.0)

Genes assigned to this bin (2):
- SMO271G0107
- SMO351G0447

Identifier: 13.6.1.1.2
Parent bin: Cell cycle organisation > organelle division > plastid division > FtsZ prokaryotic-tubulin filaments
